Lipoprotein biosynthesis (signal peptide cleavage) in Streptococcus criceti HS-6

Class: Protein modification. Proteins placed by automatic annotation (unreviewed entries).

Other members. Genes: lspA (STRCR_1696, G5JPW2)
